Betaine biosynthesis via choline pathway in Tyto alba

Class: Amine and polyamine biosynthesis. Proteins placed by automatic annotation (unreviewed entries).

Sub-pathway: betaine aldehyde from choline (cytochrome c reductase route)
Step 1 of 1: choline dehydrogenase (EC 1.1.99.1). Genes: N341_09617 (A0A093EXN3)
  choline + A = betaine aldehyde + AH2 [RHEA:17433]
